Protein export - Tunicatimonas pelagia
KEGG pathway tpel03060
Organism: Tunicatimonas pelagia (Prokaryotes > Bacteria > Bacteroidota > Tunicatimonas)
Projected from a reference pathway through KEGG orthologs, so not all of it need apply to this organism.
Class: Genetic Information Processing > Folding, sorting and degradation

Genes:
* secY (P0M28_24880): preprotein translocase subunit SecY [K03076]
* secE (P0M28_24715): preprotein translocase subunit SecE [K03073]
* secG (P0M28_02385): preprotein translocase subunit SecG [K03075]
* secDF (P0M28_09660): protein translocase subunit SecDF [K12257]
* yajC (P0M28_11345): preprotein translocase subunit YajC [K03210]
* yidC (P0M28_01330): membrane protein insertase YidC [K03217]
* secA (P0M28_06335): preprotein translocase subunit SecA [K03070; EC 7.4.2.8]
* ffh (P0M28_03535): signal recognition particle protein [K03106; EC 3.6.5.4]
* ftsY (P0M28_03700): signal recognition particle-docking protein FtsY [K03110]
* tatA (P0M28_20715): twin-arginine translocase TatA/TatE family subunit [K03116]
* P0M28_21190: twin-arginine translocase TatA/TatE family subunit [K03116]
* P0M28_29905: twin-arginine translocase TatA/TatE family subunit [K03116]
* tatC (P0M28_17455): twin-arginine translocase subunit TatC [K03118]
* lepB (P0M28_11225): signal peptidase I [K03100; EC 3.4.21.89]
* lepB (P0M28_16245): signal peptidase I [K03100; EC 3.4.21.89]
* P0M28_15595: lipoprotein signal peptidase [K03101; EC 3.4.23.36]
